Organism: Caballeronia arvi. Proteins placed by automatic annotation (unreviewed entries).

Sub-pathway: pyridoxine 5'-phosphate from D-erythrose 4-phosphate
Step 3 of 5: phosphoserine transaminase (EC 2.6.1.52). Genes: serC (AWB74_05292, A0A158KBK4)
  4-(phosphooxy)-L-threonine + 2-oxoglutarate = (R)-3-hydroxy-2-oxo-4-phosphooxybutanoate + L-glutamate [RHEA:16573]
  O-phospho-L-serine + 2-oxoglutarate = 3-phosphooxypyruvate + L-glutamate [RHEA:14329]
Step 4 of 5: 4-hydroxythreonine-4-phosphate dehydrogenase (EC 1.1.1.262). Genes: pdxA (AWB74_03835, A0A158JH21)
  4-(phosphooxy)-L-threonine + NAD(+) = 3-amino-2-oxopropyl phosphate + CO2 + NADH [RHEA:32275]
Step 5 of 5: pyridoxine 5'-phosphate synthase (EC 2.6.99.2). Genes: pdxJ (AWB74_04590, A0A158K074)
  3-amino-2-oxopropyl phosphate + 1-deoxy-D-xylulose 5-phosphate = pyridoxine 5'-phosphate + phosphate + 2 H2O + H(+) [RHEA:15265]

Pathway: pyridoxine 5'-phosphate biosynthesis (cofactor biosynthesis) in Caballeronia arvi.
